Regulon: orange1.1g019668m.g targets (part 4 of 4)
Species: Citrus sinensis
Database: PlantRegMap
Method: promoter scan with the factor's binding motif, no further support

Genes with the motif in their promoter, continued:
orange1.1g040159m.g, orange1.1g040169m.g, orange1.1g040174m.g, orange1.1g040182m.g, orange1.1g040189m.g, orange1.1g040190m.g, orange1.1g040191m.g, orange1.1g040192m.g, orange1.1g040193m.g, orange1.1g040194m.g, orange1.1g040195m.g, orange1.1g040200m.g, orange1.1g040202m.g, orange1.1g040204m.g, orange1.1g040210m.g, orange1.1g040215m.g, orange1.1g040219m.g, orange1.1g040220m.g, orange1.1g040225m.g, orange1.1g040229m.g, orange1.1g040245m.g, orange1.1g040252m.g, orange1.1g040254m.g, orange1.1g040256m.g, orange1.1g040258m.g,
orange1.1g040260m.g, orange1.1g040264m.g, orange1.1g040271m.g, orange1.1g040279m.g, orange1.1g040291m.g, orange1.1g040293m.g, orange1.1g040300m.g, orange1.1g040312m.g, orange1.1g040323m.g, orange1.1g040327m.g, orange1.1g040333m.g, orange1.1g040350m.g, orange1.1g040351m.g, orange1.1g040353m.g, orange1.1g040357m.g, orange1.1g040374m.g, orange1.1g040390m.g, orange1.1g040399m.g, orange1.1g040403m.g, orange1.1g040406m.g, orange1.1g040408m.g, orange1.1g040409m.g, orange1.1g040413m.g, orange1.1g040421m.g, orange1.1g040425m.g,
orange1.1g040433m.g, orange1.1g040436m.g, orange1.1g040441m.g, orange1.1g040442m.g, orange1.1g040443m.g, orange1.1g040444m.g, orange1.1g040450m.g, orange1.1g040452m.g, orange1.1g040454m.g, orange1.1g040455m.g, orange1.1g040467m.g, orange1.1g040472m.g, orange1.1g040473m.g, orange1.1g040475m.g, orange1.1g040480m.g, orange1.1g040481m.g, orange1.1g040492m.g, orange1.1g040513m.g, orange1.1g040514m.g, orange1.1g040515m.g, orange1.1g040518m.g, orange1.1g040520m.g, orange1.1g040522m.g, orange1.1g040531m.g, orange1.1g040540m.g,
orange1.1g040561m.g, orange1.1g040573m.g, orange1.1g040576m.g, orange1.1g040581m.g, orange1.1g040582m.g, orange1.1g040584m.g, orange1.1g040585m.g, orange1.1g040593m.g, orange1.1g040599m.g, orange1.1g040602m.g, orange1.1g040607m.g, orange1.1g040608m.g, orange1.1g040629m.g, orange1.1g040634m.g, orange1.1g040637m.g, orange1.1g040641m.g, orange1.1g040653m.g, orange1.1g040668m.g, orange1.1g040687m.g, orange1.1g040688m.g, orange1.1g040690m.g, orange1.1g040691m.g, orange1.1g040695m.g, orange1.1g040697m.g, orange1.1g040700m.g,
orange1.1g040713m.g, orange1.1g040719m.g, orange1.1g040720m.g, orange1.1g040727m.g, orange1.1g040734m.g, orange1.1g040737m.g, orange1.1g040739m.g, orange1.1g040741m.g, orange1.1g040749m.g, orange1.1g040775m.g, orange1.1g040778m.g, orange1.1g040790m.g, orange1.1g040792m.g, orange1.1g040794m.g, orange1.1g040797m.g, orange1.1g040810m.g, orange1.1g040813m.g, orange1.1g040822m.g, orange1.1g040825m.g, orange1.1g040826m.g, orange1.1g040832m.g, orange1.1g040858m.g, orange1.1g040877m.g, orange1.1g040888m.g, orange1.1g040890m.g,
orange1.1g040893m.g, orange1.1g040894m.g, orange1.1g040896m.g, orange1.1g040900m.g, orange1.1g040903m.g, orange1.1g040905m.g, orange1.1g040912m.g, orange1.1g040914m.g, orange1.1g040918m.g, orange1.1g040930m.g, orange1.1g040936m.g, orange1.1g040947m.g, orange1.1g040949m.g, orange1.1g040952m.g, orange1.1g040959m.g, orange1.1g040977m.g, orange1.1g040997m.g, orange1.1g041001m.g, orange1.1g041014m.g, orange1.1g041017m.g, orange1.1g041027m.g, orange1.1g041032m.g, orange1.1g041039m.g, orange1.1g041042m.g, orange1.1g041052m.g,
orange1.1g041076m.g, orange1.1g041085m.g, orange1.1g041090m.g, orange1.1g041101m.g, orange1.1g041106m.g, orange1.1g041114m.g, orange1.1g041119m.g, orange1.1g041125m.g, orange1.1g041126m.g, orange1.1g041127m.g, orange1.1g041132m.g, orange1.1g041136m.g, orange1.1g041146m.g, orange1.1g041151m.g, orange1.1g041157m.g, orange1.1g041158m.g, orange1.1g041160m.g, orange1.1g041172m.g, orange1.1g041179m.g, orange1.1g041184m.g, orange1.1g041202m.g, orange1.1g041206m.g, orange1.1g041210m.g, orange1.1g041226m.g, orange1.1g041227m.g,
orange1.1g041231m.g, orange1.1g041233m.g, orange1.1g041251m.g, orange1.1g041252m.g, orange1.1g041258m.g, orange1.1g041264m.g, orange1.1g041265m.g, orange1.1g041266m.g, orange1.1g041268m.g, orange1.1g041275m.g, orange1.1g041277m.g, orange1.1g041282m.g, orange1.1g041288m.g, orange1.1g041305m.g, orange1.1g041310m.g, orange1.1g041312m.g, orange1.1g041326m.g, orange1.1g041336m.g, orange1.1g041338m.g, orange1.1g041341m.g, orange1.1g041350m.g, orange1.1g041364m.g, orange1.1g041371m.g, orange1.1g041390m.g, orange1.1g041406m.g,
orange1.1g041408m.g, orange1.1g041411m.g, orange1.1g041426m.g, orange1.1g041435m.g, orange1.1g041436m.g, orange1.1g041446m.g, orange1.1g041447m.g, orange1.1g041450m.g, orange1.1g041451m.g, orange1.1g041453m.g, orange1.1g041456m.g, orange1.1g041458m.g, orange1.1g041472m.g, orange1.1g041487m.g, orange1.1g041492m.g, orange1.1g041497m.g, orange1.1g041502m.g, orange1.1g041504m.g, orange1.1g041506m.g, orange1.1g041508m.g, orange1.1g041509m.g, orange1.1g041513m.g, orange1.1g041516m.g, orange1.1g041528m.g, orange1.1g041538m.g,
orange1.1g041544m.g, orange1.1g041548m.g, orange1.1g041551m.g, orange1.1g041557m.g, orange1.1g041562m.g, orange1.1g041566m.g, orange1.1g041567m.g, orange1.1g041569m.g, orange1.1g041570m.g, orange1.1g041571m.g, orange1.1g041574m.g, orange1.1g041577m.g, orange1.1g041588m.g, orange1.1g041602m.g, orange1.1g041618m.g, orange1.1g041621m.g, orange1.1g041628m.g, orange1.1g041630m.g, orange1.1g041643m.g, orange1.1g041651m.g, orange1.1g041653m.g, orange1.1g041684m.g, orange1.1g041698m.g, orange1.1g041729m.g, orange1.1g041737m.g,
orange1.1g041739m.g, orange1.1g041742m.g, orange1.1g041747m.g, orange1.1g041751m.g, orange1.1g041755m.g, orange1.1g041765m.g, orange1.1g041766m.g, orange1.1g041767m.g, orange1.1g041774m.g, orange1.1g041784m.g, orange1.1g041788m.g, orange1.1g041791m.g, orange1.1g041801m.g, orange1.1g041817m.g, orange1.1g041819m.g, orange1.1g041825m.g, orange1.1g041828m.g, orange1.1g041830m.g, orange1.1g041836m.g, orange1.1g041840m.g, orange1.1g041849m.g, orange1.1g041853m.g, orange1.1g041854m.g, orange1.1g041864m.g, orange1.1g041866m.g,
orange1.1g041870m.g, orange1.1g041875m.g, orange1.1g041878m.g, orange1.1g041885m.g, orange1.1g041892m.g, orange1.1g041901m.g, orange1.1g041902m.g, orange1.1g041913m.g, orange1.1g041914m.g, orange1.1g041920m.g, orange1.1g041921m.g, orange1.1g041930m.g, orange1.1g041933m.g, orange1.1g041934m.g, orange1.1g041937m.g, orange1.1g041941m.g, orange1.1g041946m.g, orange1.1g041949m.g, orange1.1g041950m.g, orange1.1g041962m.g, orange1.1g041970m.g, orange1.1g041979m.g, orange1.1g041980m.g, orange1.1g041993m.g, orange1.1g041994m.g,
orange1.1g042015m.g, orange1.1g042026m.g, orange1.1g042030m.g, orange1.1g042034m.g, orange1.1g042042m.g, orange1.1g042044m.g, orange1.1g042046m.g, orange1.1g042051m.g, orange1.1g042055m.g, orange1.1g042058m.g, orange1.1g042064m.g, orange1.1g042079m.g, orange1.1g042083m.g, orange1.1g042100m.g, orange1.1g042127m.g, orange1.1g042145m.g, orange1.1g042149m.g, orange1.1g042150m.g, orange1.1g042155m.g, orange1.1g042165m.g, orange1.1g042171m.g, orange1.1g042178m.g, orange1.1g042183m.g, orange1.1g042191m.g, orange1.1g042197m.g,
orange1.1g042200m.g, orange1.1g042212m.g, orange1.1g042215m.g, orange1.1g042220m.g, orange1.1g042221m.g, orange1.1g042246m.g, orange1.1g042255m.g, orange1.1g042256m.g, orange1.1g042259m.g, orange1.1g042260m.g, orange1.1g042269m.g, orange1.1g042277m.g, orange1.1g042287m.g, orange1.1g042293m.g, orange1.1g042295m.g, orange1.1g042300m.g, orange1.1g042312m.g, orange1.1g042314m.g, orange1.1g042319m.g, orange1.1g042323m.g, orange1.1g042326m.g, orange1.1g042337m.g, orange1.1g042340m.g, orange1.1g042344m.g, orange1.1g042347m.g,
orange1.1g042352m.g, orange1.1g042357m.g, orange1.1g042362m.g, orange1.1g042371m.g, orange1.1g042373m.g, orange1.1g042377m.g, orange1.1g042381m.g, orange1.1g042388m.g, orange1.1g042390m.g, orange1.1g042406m.g, orange1.1g042408m.g, orange1.1g042413m.g, orange1.1g042427m.g, orange1.1g042431m.g, orange1.1g042433m.g, orange1.1g042442m.g, orange1.1g042445m.g, orange1.1g042446m.g, orange1.1g042453m.g, orange1.1g042454m.g, orange1.1g042470m.g, orange1.1g042478m.g, orange1.1g042479m.g, orange1.1g042488m.g, orange1.1g042490m.g,
orange1.1g042492m.g, orange1.1g042501m.g, orange1.1g042503m.g, orange1.1g042509m.g, orange1.1g042515m.g, orange1.1g042519m.g, orange1.1g042522m.g, orange1.1g042523m.g, orange1.1g042526m.g, orange1.1g042528m.g, orange1.1g042539m.g, orange1.1g042546m.g, orange1.1g042552m.g, orange1.1g042553m.g, orange1.1g042556m.g, orange1.1g042564m.g, orange1.1g042569m.g, orange1.1g042583m.g, orange1.1g042588m.g, orange1.1g042599m.g, orange1.1g042600m.g, orange1.1g042616m.g, orange1.1g042618m.g, orange1.1g042625m.g, orange1.1g042631m.g,
orange1.1g042640m.g, orange1.1g042649m.g, orange1.1g042660m.g, orange1.1g042663m.g, orange1.1g042673m.g, orange1.1g042681m.g, orange1.1g042694m.g, orange1.1g042704m.g, orange1.1g042714m.g, orange1.1g042725m.g, orange1.1g042737m.g, orange1.1g042752m.g, orange1.1g042755m.g, orange1.1g042756m.g, orange1.1g042759m.g, orange1.1g042763m.g, orange1.1g042766m.g, orange1.1g042771m.g, orange1.1g042782m.g, orange1.1g042806m.g, orange1.1g042807m.g, orange1.1g042808m.g, orange1.1g042813m.g, orange1.1g042818m.g, orange1.1g042831m.g,
orange1.1g042832m.g, orange1.1g042838m.g, orange1.1g042839m.g, orange1.1g042844m.g, orange1.1g042848m.g, orange1.1g042859m.g, orange1.1g042862m.g, orange1.1g042864m.g, orange1.1g042866m.g, orange1.1g042868m.g, orange1.1g042873m.g, orange1.1g042875m.g, orange1.1g042877m.g, orange1.1g042880m.g, orange1.1g042883m.g, orange1.1g042885m.g, orange1.1g042888m.g, orange1.1g042889m.g, orange1.1g042890m.g, orange1.1g042892m.g, orange1.1g042898m.g, orange1.1g042904m.g, orange1.1g042905m.g, orange1.1g042910m.g, orange1.1g042913m.g,
orange1.1g042918m.g, orange1.1g042925m.g, orange1.1g042926m.g, orange1.1g042938m.g, orange1.1g042940m.g, orange1.1g042945m.g, orange1.1g042949m.g, orange1.1g042956m.g, orange1.1g042959m.g, orange1.1g042966m.g, orange1.1g042968m.g, orange1.1g042970m.g, orange1.1g042971m.g, orange1.1g042974m.g, orange1.1g042976m.g, orange1.1g042977m.g, orange1.1g042983m.g, orange1.1g042986m.g, orange1.1g042988m.g, orange1.1g042992m.g, orange1.1g042996m.g, orange1.1g042997m.g, orange1.1g042999m.g, orange1.1g043004m.g, orange1.1g043043m.g,
orange1.1g043045m.g, orange1.1g043052m.g, orange1.1g043053m.g, orange1.1g043074m.g, orange1.1g043079m.g, orange1.1g043088m.g, orange1.1g043095m.g, orange1.1g043104m.g, orange1.1g043118m.g, orange1.1g043125m.g, orange1.1g043131m.g, orange1.1g043134m.g, orange1.1g043136m.g, orange1.1g043137m.g, orange1.1g043142m.g, orange1.1g043153m.g, orange1.1g043155m.g, orange1.1g043159m.g, orange1.1g043168m.g, orange1.1g043173m.g, orange1.1g043175m.g, orange1.1g043190m.g, orange1.1g043192m.g, orange1.1g043198m.g, orange1.1g043212m.g,
orange1.1g043217m.g, orange1.1g043224m.g, orange1.1g043227m.g, orange1.1g043233m.g, orange1.1g043236m.g, orange1.1g043248m.g, orange1.1g043250m.g, orange1.1g043251m.g, orange1.1g043252m.g, orange1.1g043258m.g, orange1.1g043262m.g, orange1.1g043263m.g, orange1.1g043271m.g, orange1.1g043280m.g, orange1.1g043281m.g, orange1.1g043282m.g, orange1.1g043302m.g, orange1.1g043313m.g, orange1.1g043317m.g, orange1.1g043321m.g, orange1.1g043331m.g, orange1.1g043334m.g, orange1.1g043349m.g, orange1.1g043350m.g, orange1.1g043363m.g,
orange1.1g043400m.g, orange1.1g043418m.g, orange1.1g043426m.g, orange1.1g043428m.g, orange1.1g043430m.g, orange1.1g043440m.g, orange1.1g043442m.g, orange1.1g043444m.g, orange1.1g043458m.g, orange1.1g043463m.g, orange1.1g043471m.g, orange1.1g043478m.g, orange1.1g043483m.g, orange1.1g043489m.g, orange1.1g043508m.g, orange1.1g043512m.g, orange1.1g043515m.g, orange1.1g043520m.g, orange1.1g043522m.g, orange1.1g043529m.g, orange1.1g043540m.g, orange1.1g043543m.g, orange1.1g043544m.g, orange1.1g043547m.g, orange1.1g043554m.g,
orange1.1g043556m.g, orange1.1g043565m.g, orange1.1g043566m.g, orange1.1g043576m.g, orange1.1g043582m.g, orange1.1g043609m.g, orange1.1g043610m.g, orange1.1g043611m.g, orange1.1g043618m.g, orange1.1g043621m.g, orange1.1g043626m.g, orange1.1g043627m.g, orange1.1g043644m.g, orange1.1g043648m.g, orange1.1g043657m.g, orange1.1g043666m.g, orange1.1g043672m.g, orange1.1g043673m.g, orange1.1g043674m.g, orange1.1g043680m.g, orange1.1g043681m.g, orange1.1g043682m.g, orange1.1g043692m.g, orange1.1g043700m.g, orange1.1g043702m.g,
orange1.1g043703m.g, orange1.1g043706m.g, orange1.1g043716m.g, orange1.1g043718m.g, orange1.1g043722m.g, orange1.1g043725m.g, orange1.1g043728m.g, orange1.1g043731m.g, orange1.1g043745m.g, orange1.1g043761m.g, orange1.1g043764m.g, orange1.1g043779m.g, orange1.1g043785m.g, orange1.1g043787m.g, orange1.1g043789m.g, orange1.1g043794m.g, orange1.1g043804m.g, orange1.1g043811m.g, orange1.1g043813m.g, orange1.1g043828m.g, orange1.1g043845m.g, orange1.1g043855m.g, orange1.1g043860m.g, orange1.1g043878m.g, orange1.1g043881m.g,
orange1.1g043885m.g, orange1.1g043888m.g, orange1.1g043890m.g, orange1.1g043894m.g, orange1.1g043901m.g, orange1.1g043907m.g, orange1.1g043909m.g, orange1.1g043914m.g, orange1.1g043925m.g, orange1.1g043932m.g, orange1.1g043937m.g, orange1.1g043942m.g, orange1.1g043944m.g, orange1.1g043947m.g, orange1.1g043957m.g, orange1.1g043961m.g, orange1.1g043962m.g, orange1.1g043964m.g, orange1.1g043968m.g, orange1.1g043975m.g, orange1.1g043977m.g, orange1.1g043988m.g, orange1.1g044008m.g, orange1.1g044011m.g, orange1.1g044012m.g,
orange1.1g044014m.g, orange1.1g044021m.g, orange1.1g044022m.g, orange1.1g044027m.g, orange1.1g044030m.g, orange1.1g044032m.g, orange1.1g044037m.g, orange1.1g044039m.g, orange1.1g044045m.g, orange1.1g044048m.g, orange1.1g044055m.g, orange1.1g044057m.g, orange1.1g044075m.g, orange1.1g044081m.g, orange1.1g044093m.g, orange1.1g044099m.g, orange1.1g044106m.g, orange1.1g044109m.g, orange1.1g044111m.g, orange1.1g044118m.g, orange1.1g044119m.g, orange1.1g044122m.g, orange1.1g044130m.g, orange1.1g044131m.g, orange1.1g044140m.g,
orange1.1g044150m.g, orange1.1g044152m.g, orange1.1g044161m.g, orange1.1g044173m.g, orange1.1g044175m.g, orange1.1g044190m.g, orange1.1g044207m.g, orange1.1g044214m.g, orange1.1g044224m.g, orange1.1g044225m.g, orange1.1g044235m.g, orange1.1g044248m.g, orange1.1g044253m.g, orange1.1g044254m.g, orange1.1g044274m.g, orange1.1g044278m.g, orange1.1g044280m.g, orange1.1g044288m.g, orange1.1g044301m.g, orange1.1g044307m.g, orange1.1g044311m.g, orange1.1g044313m.g, orange1.1g044336m.g, orange1.1g044337m.g, orange1.1g044340m.g,
orange1.1g044351m.g, orange1.1g044352m.g, orange1.1g044362m.g, orange1.1g044367m.g, orange1.1g044369m.g, orange1.1g044376m.g, orange1.1g044380m.g, orange1.1g044384m.g, orange1.1g044386m.g, orange1.1g044391m.g, orange1.1g044398m.g, orange1.1g044401m.g, orange1.1g044410m.g, orange1.1g044415m.g, orange1.1g044422m.g, orange1.1g044443m.g, orange1.1g044444m.g, orange1.1g044454m.g, orange1.1g044464m.g, orange1.1g044482m.g, orange1.1g044485m.g, orange1.1g044487m.g, orange1.1g044488m.g, orange1.1g044501m.g, orange1.1g044504m.g,
orange1.1g044508m.g, orange1.1g044523m.g, orange1.1g044528m.g, orange1.1g044538m.g, orange1.1g044539m.g, orange1.1g044561m.g, orange1.1g044562m.g, orange1.1g044564m.g, orange1.1g044572m.g, orange1.1g044578m.g, orange1.1g044586m.g, orange1.1g044588m.g, orange1.1g044601m.g, orange1.1g044616m.g, orange1.1g044619m.g, orange1.1g044623m.g, orange1.1g044628m.g, orange1.1g044636m.g, orange1.1g044639m.g, orange1.1g044643m.g, orange1.1g044649m.g, orange1.1g044652m.g, orange1.1g044655m.g, orange1.1g044657m.g, orange1.1g044666m.g,
orange1.1g044670m.g, orange1.1g044676m.g, orange1.1g044678m.g, orange1.1g044682m.g, orange1.1g044686m.g, orange1.1g044693m.g, orange1.1g044711m.g, orange1.1g044719m.g, orange1.1g044720m.g, orange1.1g044722m.g, orange1.1g044723m.g, orange1.1g044727m.g, orange1.1g044730m.g, orange1.1g044738m.g, orange1.1g044743m.g, orange1.1g044747m.g, orange1.1g044749m.g, orange1.1g044750m.g, orange1.1g044751m.g, orange1.1g044754m.g, orange1.1g044767m.g, orange1.1g044777m.g, orange1.1g044778m.g, orange1.1g044791m.g, orange1.1g044809m.g,
orange1.1g044818m.g, orange1.1g044854m.g, orange1.1g044855m.g, orange1.1g044857m.g, orange1.1g044858m.g, orange1.1g044860m.g, orange1.1g044861m.g, orange1.1g044868m.g, orange1.1g044871m.g, orange1.1g044878m.g, orange1.1g044880m.g, orange1.1g044883m.g, orange1.1g044884m.g, orange1.1g044903m.g, orange1.1g044916m.g, orange1.1g044919m.g, orange1.1g044923m.g, orange1.1g044931m.g, orange1.1g044938m.g, orange1.1g044962m.g, orange1.1g044964m.g, orange1.1g044977m.g, orange1.1g044979m.g, orange1.1g044980m.g, orange1.1g044989m.g,
orange1.1g045000m.g, orange1.1g045006m.g, orange1.1g045011m.g, orange1.1g045013m.g, orange1.1g045014m.g, orange1.1g045020m.g, orange1.1g045024m.g, orange1.1g045028m.g, orange1.1g045029m.g, orange1.1g045034m.g, orange1.1g045054m.g, orange1.1g045064m.g, orange1.1g045065m.g, orange1.1g045071m.g, orange1.1g045072m.g, orange1.1g045086m.g, orange1.1g045097m.g, orange1.1g045117m.g, orange1.1g045125m.g, orange1.1g045128m.g, orange1.1g045129m.g, orange1.1g045130m.g, orange1.1g045136m.g, orange1.1g045151m.g, orange1.1g045154m.g,
orange1.1g045155m.g, orange1.1g045170m.g, orange1.1g045181m.g, orange1.1g045192m.g, orange1.1g045193m.g, orange1.1g045195m.g, orange1.1g045196m.g, orange1.1g045200m.g, orange1.1g045201m.g, orange1.1g045210m.g, orange1.1g045225m.g, orange1.1g045245m.g, orange1.1g045248m.g, orange1.1g045251m.g, orange1.1g045256m.g, orange1.1g045257m.g, orange1.1g045267m.g, orange1.1g045271m.g, orange1.1g045273m.g, orange1.1g045277m.g, orange1.1g045280m.g, orange1.1g045290m.g, orange1.1g045297m.g, orange1.1g045304m.g, orange1.1g045316m.g,
orange1.1g045319m.g, orange1.1g045320m.g, orange1.1g045331m.g, orange1.1g045347m.g, orange1.1g045349m.g, orange1.1g045350m.g, orange1.1g045355m.g, orange1.1g045366m.g, orange1.1g045379m.g, orange1.1g045399m.g, orange1.1g045400m.g, orange1.1g045407m.g, orange1.1g045417m.g, orange1.1g045425m.g, orange1.1g045431m.g, orange1.1g045441m.g, orange1.1g045447m.g, orange1.1g045456m.g, orange1.1g045469m.g, orange1.1g045482m.g, orange1.1g045490m.g, orange1.1g045496m.g, orange1.1g045506m.g, orange1.1g045509m.g, orange1.1g045513m.g,
orange1.1g045517m.g, orange1.1g045524m.g, orange1.1g045525m.g, orange1.1g045527m.g, orange1.1g045533m.g, orange1.1g045536m.g, orange1.1g045537m.g, orange1.1g045547m.g, orange1.1g045556m.g, orange1.1g045560m.g, orange1.1g045569m.g, orange1.1g045574m.g, orange1.1g045577m.g, orange1.1g045584m.g, orange1.1g045590m.g, orange1.1g045602m.g, orange1.1g045610m.g, orange1.1g045622m.g, orange1.1g045624m.g, orange1.1g045627m.g, orange1.1g045628m.g, orange1.1g045642m.g, orange1.1g045652m.g, orange1.1g045656m.g, orange1.1g045661m.g,
orange1.1g045668m.g, orange1.1g045671m.g, orange1.1g045672m.g, orange1.1g045680m.g, orange1.1g045683m.g, orange1.1g045684m.g, orange1.1g045687m.g, orange1.1g045691m.g, orange1.1g045708m.g, orange1.1g045711m.g, orange1.1g045716m.g, orange1.1g045724m.g, orange1.1g045726m.g, orange1.1g045728m.g, orange1.1g045745m.g, orange1.1g045747m.g, orange1.1g045751m.g, orange1.1g045754m.g, orange1.1g045756m.g, orange1.1g045770m.g, orange1.1g045775m.g, orange1.1g045783m.g, orange1.1g045786m.g, orange1.1g045798m.g, orange1.1g045802m.g,
orange1.1g045809m.g, orange1.1g045817m.g, orange1.1g045821m.g, orange1.1g045823m.g, orange1.1g045828m.g, orange1.1g045837m.g, orange1.1g045868m.g, orange1.1g045875m.g, orange1.1g045878m.g, orange1.1g045879m.g, orange1.1g045893m.g, orange1.1g045897m.g, orange1.1g045898m.g, orange1.1g045901m.g, orange1.1g045909m.g, orange1.1g045915m.g, orange1.1g045921m.g, orange1.1g045922m.g, orange1.1g045948m.g, orange1.1g045957m.g, orange1.1g045959m.g, orange1.1g045963m.g, orange1.1g045966m.g, orange1.1g045975m.g, orange1.1g046001m.g,
orange1.1g046002m.g, orange1.1g046009m.g, orange1.1g046010m.g, orange1.1g046011m.g, orange1.1g046022m.g, orange1.1g046033m.g, orange1.1g046053m.g, orange1.1g046054m.g, orange1.1g046060m.g, orange1.1g046062m.g, orange1.1g046063m.g, orange1.1g046071m.g, orange1.1g046073m.g, orange1.1g046088m.g, orange1.1g046089m.g, orange1.1g046094m.g, orange1.1g046095m.g, orange1.1g046107m.g, orange1.1g046119m.g, orange1.1g046121m.g, orange1.1g046123m.g, orange1.1g046128m.g, orange1.1g046132m.g, orange1.1g046137m.g, orange1.1g046141m.g,
orange1.1g046142m.g, orange1.1g046163m.g, orange1.1g046164m.g, orange1.1g046165m.g, orange1.1g046169m.g, orange1.1g046180m.g, orange1.1g046182m.g, orange1.1g046186m.g, orange1.1g046193m.g, orange1.1g046195m.g, orange1.1g046196m.g, orange1.1g046205m.g, orange1.1g046217m.g, orange1.1g046219m.g, orange1.1g046238m.g, orange1.1g046260m.g, orange1.1g046265m.g, orange1.1g046274m.g, orange1.1g046281m.g, orange1.1g046289m.g, orange1.1g046293m.g, orange1.1g046297m.g, orange1.1g046302m.g, orange1.1g046304m.g, orange1.1g046316m.g,
orange1.1g046320m.g, orange1.1g046325m.g, orange1.1g046326m.g, orange1.1g046328m.g, orange1.1g046330m.g, orange1.1g046341m.g, orange1.1g046347m.g, orange1.1g046348m.g, orange1.1g046358m.g, orange1.1g046370m.g, orange1.1g046372m.g, orange1.1g046386m.g, orange1.1g046408m.g, orange1.1g046409m.g, orange1.1g046413m.g, orange1.1g046416m.g, orange1.1g046450m.g, orange1.1g046453m.g, orange1.1g046457m.g, orange1.1g046460m.g, orange1.1g046473m.g, orange1.1g046477m.g, orange1.1g046493m.g, orange1.1g046494m.g, orange1.1g046511m.g,
orange1.1g046513m.g, orange1.1g046525m.g, orange1.1g046528m.g, orange1.1g046532m.g, orange1.1g046538m.g, orange1.1g046545m.g, orange1.1g046549m.g, orange1.1g046552m.g, orange1.1g046561m.g, orange1.1g046563m.g, orange1.1g046564m.g, orange1.1g046579m.g, orange1.1g046580m.g, orange1.1g046581m.g, orange1.1g046582m.g, orange1.1g046591m.g, orange1.1g046598m.g, orange1.1g046602m.g, orange1.1g046607m.g, orange1.1g046619m.g, orange1.1g046625m.g, orange1.1g046627m.g, orange1.1g046633m.g, orange1.1g046634m.g, orange1.1g046652m.g,
orange1.1g046673m.g, orange1.1g046684m.g, orange1.1g046691m.g, orange1.1g046694m.g, orange1.1g046695m.g, orange1.1g046700m.g, orange1.1g046719m.g, orange1.1g046722m.g, orange1.1g046732m.g, orange1.1g046743m.g, orange1.1g046761m.g, orange1.1g046770m.g, orange1.1g046771m.g, orange1.1g046773m.g, orange1.1g046786m.g, orange1.1g046789m.g, orange1.1g046809m.g, orange1.1g046813m.g, orange1.1g046819m.g, orange1.1g046828m.g, orange1.1g046832m.g, orange1.1g046844m.g, orange1.1g046859m.g, orange1.1g046869m.g, orange1.1g046875m.g,
orange1.1g046880m.g, orange1.1g046882m.g, orange1.1g046897m.g, orange1.1g046898m.g, orange1.1g046902m.g, orange1.1g046914m.g, orange1.1g046917m.g, orange1.1g046919m.g, orange1.1g046923m.g, orange1.1g046926m.g, orange1.1g046927m.g, orange1.1g046930m.g, orange1.1g046936m.g, orange1.1g046942m.g, orange1.1g046946m.g, orange1.1g046949m.g, orange1.1g046958m.g, orange1.1g046960m.g, orange1.1g046971m.g, orange1.1g046976m.g, orange1.1g046979m.g, orange1.1g046986m.g, orange1.1g046987m.g, orange1.1g046989m.g, orange1.1g046997m.g,
orange1.1g047011m.g, orange1.1g047018m.g, orange1.1g047020m.g, orange1.1g047025m.g, orange1.1g047026m.g, orange1.1g047027m.g, orange1.1g047030m.g, orange1.1g047032m.g, orange1.1g047041m.g, orange1.1g047049m.g, orange1.1g047053m.g, orange1.1g047056m.g, orange1.1g047060m.g, orange1.1g047076m.g, orange1.1g047082m.g, orange1.1g047086m.g, orange1.1g047102m.g, orange1.1g047103m.g, orange1.1g047115m.g, orange1.1g047120m.g, orange1.1g047123m.g, orange1.1g047130m.g, orange1.1g047140m.g, orange1.1g047143m.g, orange1.1g047149m.g,
orange1.1g047163m.g, orange1.1g047168m.g, orange1.1g047173m.g, orange1.1g047187m.g, orange1.1g047194m.g, orange1.1g047206m.g, orange1.1g047211m.g, orange1.1g047246m.g, orange1.1g047253m.g, orange1.1g047260m.g, orange1.1g047261m.g, orange1.1g047277m.g, orange1.1g047278m.g, orange1.1g047282m.g, orange1.1g047286m.g, orange1.1g047287m.g, orange1.1g047293m.g, orange1.1g047298m.g, orange1.1g047303m.g, orange1.1g047305m.g, orange1.1g047318m.g, orange1.1g047334m.g, orange1.1g047335m.g, orange1.1g047336m.g, orange1.1g047363m.g,
orange1.1g047366m.g, orange1.1g047385m.g, orange1.1g047386m.g, orange1.1g047395m.g, orange1.1g047398m.g, orange1.1g047402m.g, orange1.1g047404m.g, orange1.1g047424m.g, orange1.1g047431m.g, orange1.1g047434m.g, orange1.1g047437m.g, orange1.1g047440m.g, orange1.1g047445m.g, orange1.1g047449m.g, orange1.1g047456m.g, orange1.1g047461m.g, orange1.1g047464m.g, orange1.1g047475m.g, orange1.1g047476m.g, orange1.1g047483m.g, orange1.1g047487m.g, orange1.1g047490m.g, orange1.1g047493m.g, orange1.1g047498m.g, orange1.1g047506m.g,
orange1.1g047509m.g, orange1.1g047524m.g, orange1.1g047526m.g, orange1.1g047530m.g, orange1.1g047534m.g, orange1.1g047539m.g, orange1.1g047545m.g, orange1.1g047553m.g, orange1.1g047555m.g, orange1.1g047557m.g, orange1.1g047567m.g, orange1.1g047572m.g, orange1.1g047584m.g, orange1.1g047586m.g, orange1.1g047595m.g, orange1.1g047596m.g, orange1.1g047603m.g, orange1.1g047604m.g, orange1.1g047609m.g, orange1.1g047612m.g, orange1.1g047613m.g, orange1.1g047615m.g, orange1.1g047617m.g, orange1.1g047621m.g, orange1.1g047622m.g,
orange1.1g047628m.g, orange1.1g047631m.g, orange1.1g047654m.g, orange1.1g047658m.g, orange1.1g047659m.g, orange1.1g047684m.g, orange1.1g047685m.g, orange1.1g047686m.g, orange1.1g047687m.g, orange1.1g047695m.g, orange1.1g047698m.g, orange1.1g047705m.g, orange1.1g047711m.g, orange1.1g047716m.g, orange1.1g047719m.g, orange1.1g047720m.g, orange1.1g047729m.g, orange1.1g047736m.g, orange1.1g047739m.g, orange1.1g047753m.g, orange1.1g047754m.g, orange1.1g047755m.g, orange1.1g047756m.g, orange1.1g047769m.g, orange1.1g047774m.g,
orange1.1g047780m.g, orange1.1g047785m.g, orange1.1g047789m.g, orange1.1g047792m.g, orange1.1g047796m.g, orange1.1g047799m.g, orange1.1g047804m.g, orange1.1g047818m.g, orange1.1g047827m.g, orange1.1g047833m.g, orange1.1g047845m.g, orange1.1g047853m.g, orange1.1g047865m.g, orange1.1g047876m.g, orange1.1g047894m.g, orange1.1g047919m.g, orange1.1g047929m.g, orange1.1g047930m.g, orange1.1g047932m.g, orange1.1g047939m.g, orange1.1g047944m.g, orange1.1g047945m.g, orange1.1g047946m.g, orange1.1g047970m.g, orange1.1g047973m.g,
orange1.1g047979m.g, orange1.1g047992m.g, orange1.1g047999m.g, orange1.1g048006m.g, orange1.1g048010m.g, orange1.1g048016m.g, orange1.1g048017m.g, orange1.1g048020m.g, orange1.1g048035m.g, orange1.1g048038m.g, orange1.1g048058m.g, orange1.1g048082m.g, orange1.1g048085m.g, orange1.1g048087m.g, orange1.1g048090m.g, orange1.1g048093m.g, orange1.1g048113m.g, orange1.1g048121m.g, orange1.1g048152m.g, orange1.1g048156m.g, orange1.1g048158m.g, orange1.1g048164m.g, orange1.1g048169m.g, orange1.1g048174m.g, orange1.1g048178m.g,
orange1.1g048198m.g, orange1.1g048201m.g, orange1.1g048207m.g, orange1.1g048213m.g, orange1.1g048215m.g, orange1.1g048218m.g, orange1.1g048225m.g, orange1.1g048247m.g, orange1.1g048249m.g, orange1.1g048255m.g, orange1.1g048261m.g, orange1.1g048274m.g, orange1.1g048278m.g, orange1.1g048279m.g, orange1.1g048284m.g, orange1.1g048288m.g, orange1.1g048294m.g, orange1.1g048297m.g, orange1.1g048299m.g, orange1.1g048300m.g, orange1.1g048308m.g, orange1.1g048310m.g, orange1.1g048316m.g, orange1.1g048321m.g, orange1.1g048325m.g,
orange1.1g048334m.g, orange1.1g048343m.g, orange1.1g048346m.g, orange1.1g048349m.g, orange1.1g048359m.g, orange1.1g048362m.g, orange1.1g048374m.g, orange1.1g048380m.g, orange1.1g048384m.g, orange1.1g048389m.g, orange1.1g048394m.g, orange1.1g048397m.g, orange1.1g048409m.g, orange1.1g048414m.g, orange1.1g048416m.g, orange1.1g048419m.g, orange1.1g048426m.g, orange1.1g048432m.g, orange1.1g048467m.g, orange1.1g048475m.g, orange1.1g048476m.g, orange1.1g048490m.g, orange1.1g048497m.g, orange1.1g048499m.g, orange1.1g048516m.g,
orange1.1g048525m.g, orange1.1g048531m.g, orange1.1g048539m.g, orange1.1g048540m.g, orange1.1g048541m.g, orange1.1g048546m.g, orange1.1g048552m.g, orange1.1g048553m.g, orange1.1g048557m.g, orange1.1g048558m.g, orange1.1g048565m.g, orange1.1g048568m.g, orange1.1g048573m.g, orange1.1g048578m.g, orange1.1g048582m.g, orange1.1g048583m.g, orange1.1g048589m.g, orange1.1g048598m.g, orange1.1g048599m.g, orange1.1g048608m.g, orange1.1g048609m.g, orange1.1g048610m.g, orange1.1g048615m.g, orange1.1g048639m.g, orange1.1g048650m.g,
orange1.1g048652m.g, orange1.1g048654m.g, orange1.1g048655m.g, orange1.1g048668m.g, orange1.1g048675m.g, orange1.1g048678m.g, orange1.1g048695m.g, orange1.1g048701m.g, orange1.1g048709m.g, orange1.1g048718m.g, orange1.1g048724m.g, orange1.1g048727m.g, orange1.1g048729m.g, orange1.1g048740m.g, orange1.1g048754m.g, orange1.1g048756m.g, orange1.1g048761m.g, orange1.1g048772m.g, orange1.1g048780m.g, orange1.1g048782m.g, orange1.1g048788m.g, orange1.1g048793m.g, orange1.1g048802m.g, orange1.1g048804m.g, orange1.1g048816m.g,
orange1.1g048817m.g, orange1.1g048818m.g, orange1.1g048827m.g, orange1.1g048832m.g, orange1.1g048834m.g
